Fatty acid biosynthesis in Geobacter argillaceus

Class: Lipid metabolism. Proteins placed by automatic annotation (unreviewed entries).

Member: enoyl-[acyl-carrier-protein] reductase (NADH) (EC 1.3.1.9). Genes: JN12_01031 (A0A562WQJ1)
  a 2,3-saturated acyl-[ACP] + NAD(+) = a (2E)-enoyl-[ACP] + NADH + H(+) [RHEA:10240]
Member: beta-ketoacyl-[acyl-carrier-protein] synthase III (EC 2.3.1.180). Genes: fabH (JN12_01430, A0A562VNZ5), fabH (JN12_00185, A0A562WT81)
  malonyl-[ACP] + acetyl-CoA + H(+) = 3-oxobutanoyl-[ACP] + CO2 + CoA [RHEA:12080]
Member: 3-oxoacyl-[acyl-carrier-protein] reductase (EC 1.1.1.100). Genes: JN12_03812 (A0A562V6L1), JN12_01432 (A0A562VP90)
  a (3R)-hydroxyacyl-[ACP] + NADP(+) = a 3-oxoacyl-[ACP] + NADPH + H(+) [RHEA:17397]
Member: beta-ketoacyl-[acyl-carrier-protein] synthase I (EC 2.3.1.41); beta-ketoacyl-[acyl-carrier-protein] synthase II (EC 2.3.1.179). Genes: JN12_01434 (A0A562VPC2)
  a fatty acyl-[ACP] + malonyl-[ACP] + H(+) = a 3-oxoacyl-[ACP] + holo-[ACP] + CO2 [RHEA:22836]
  (9Z)-hexadecenoyl-[ACP] + malonyl-[ACP] + H(+) = 3-oxo-(11Z)-octadecenoyl-[ACP] + holo-[ACP] + CO2 [RHEA:55040]
Other members. Genes: JN12_03923 (A0A562V670), JN12_03549 (A0A562V824), acpP (JN12_01433, A0A562VNS1), JN12_01223 (A0A562W8R0)
